NAD(+) biosynthesis in Hyunsoonleella jejuensis

Class: Cofactor biosynthesis. Proteins placed by automatic annotation (unreviewed entries).

Sub-pathway: iminoaspartate from L-aspartate (oxidase route)
Step 1 of 1: L-aspartate oxidase (EC 1.4.3.16). Genes: SAMN05421824_0766 (A0A1H9C1E7)
  L-aspartate + O2 = iminosuccinate + H2O2 [RHEA:25876]

Sub-pathway: quinolinate from L-kynurenine
Step 1 of 3: kynurenine 3-monooxygenase (EC 1.14.13.9). Genes: kmo (SAMN05421824_1110, A0A1H9D3Q4)
  L-kynurenine + NADPH + O2 + H(+) = 3-hydroxy-L-kynurenine + NADP(+) + H2O [RHEA:20545]
Step 2 of 3: kynureninase (EC 3.7.1.3). Genes: kynU (SAMN05421824_1111, A0A1H9D5I8)
  3-hydroxy-L-kynurenine + H2O = 3-hydroxyanthranilate + L-alanine + H(+) [RHEA:25143]
  L-kynurenine + H2O = anthranilate + L-alanine + H(+) [RHEA:16813]
Step 3 of 3: 3-hydroxyanthranilate 3,4-dioxygenase (EC 1.13.11.6). Genes: nbaC (SAMN05421824_1106, A0A1H9D3F2)
  3-hydroxyanthranilate + O2 = (2Z,4Z)-2-amino-3-carboxymuconate 6-semialdehyde [RHEA:17953]

Sub-pathway: quinolinate from iminoaspartate
Step 1 of 1: quinolinate synthase (EC 2.5.1.72). Genes: nadA (SAMN05421824_0765, A0A1H9BZG9)
  iminosuccinate + dihydroxyacetone phosphate = quinolinate + phosphate + 2 H2O + H(+) [RHEA:25888]

Sub-pathway: nicotinate D-ribonucleotide from quinolinate
Step 1 of 1: nicotinate-nucleotide diphosphorylase (carboxylating) (EC 2.4.2.19). Genes: SAMN05421824_2604 (A0A1H9JNL4)
  nicotinate beta-D-ribonucleotide + CO2 + diphosphate = quinolinate + 5-phospho-alpha-D-ribose 1-diphosphate + 2 H(+) [RHEA:12733]

Sub-pathway: deamido-NAD(+) from nicotinate D-ribonucleotide
Step 1 of 1: nicotinate-nucleotide adenylyltransferase (EC 2.7.7.18). Genes: nadD (SAMN05421824_0598, A0A1H9BIU8)
  nicotinate beta-D-ribonucleotide + ATP + H(+) = deamido-NAD(+) + diphosphate [RHEA:22860]

Sub-pathway: NAD(+) from deamido-NAD(+) (ammonia route)
Step 1 of 1: NAD(+) synthase (EC 6.3.1.5). Genes: SAMN05421824_2963 (A0A1H9L6D7)
  deamido-NAD(+) + NH4(+) + ATP = AMP + diphosphate + NAD(+) + H(+) [RHEA:21188]
